MapMan bin: RNA biosynthesis > transcriptional regulation > GRF-GIF transcription factor complex > component GRF
Species: Setaria viridis
Database: MapMan bin assignment (PLAZA 5.0)
Identifier: 15.5.50.1
Parent bin: RNA biosynthesis > transcriptional regulation > GRF-GIF transcription factor complex

Genes assigned to this bin (10):
LOC117844669 LOC117851767 LOC117852359 LOC117833357 LOC117865889 LOC117836099 LOC117862569 LOC117838897 LOC117839715 LOC117843677
